Gut microbiome atlas model msp_1662: Phenylalanine metabolism
Organism: unclassified Lachnospiraceae (metagenomic species pangenome msp_1662)
8 reactions.
The model file names no subsystems; reactions are grouped by the subsystem or pathway that their identifiers have in BiGG, VMH, KEGG or MetaCyc, so a group may be only a fragment of its pathway.

- NAD + CoA + Acetaldehyde → NADH + Acetyl-CoA + H+ in the cytosol. acetaldehyde:NAD+ oxidoreductase (CoA-acetylating) (EC 1.2.1.10), no gene assigned.
- 2-Oxoglutarate + L-Phenylalanine ⇌ L-Glutamate + Phenylpyruvate in the cytosol. L-Phenylalanine:2-oxoglutarate aminotransferase (EC 2.6.1.1, 2.6.1.1, 2.6.1.9, 2.6.1.5, 2.6.1.57, 2.6.1.58, 2.6.1.9), no gene assigned.
- Pyruvate + Acetaldehyde ⇌ 4-Hydroxy-2-oxovalerate in the cytosol. 4-hydroxy-2-oxopentanoate pyruvate-lyase (EC 4.1.3.39), no gene assigned.
- CoA + 3-Oxoadipyl-CoA → Acetyl-CoA + Succinyl-CoA in the cytosol. Succinyl-CoA:acetyl-CoA C-acyltransferase (EC 2.3.1.16, 2.3.1.174), no gene assigned.
- S-Adenosyl-L-methionine + Caffeoyl-CoA → S-Adenosyl-homocysteine + H+ + Feruloyl-CoA in the cytosol. S-Adenosyl-L-methionine:caffeoyl-CoA 3-O-methyltransferase (EC 2.1.1.104), no gene assigned.
- ATP + CoA + PACT → PPi + AMP + Phenylacetyl-CoA in the cytosol. Phenylacetate:CoA ligase (EC 6.2.1.30), no gene assigned.
- H2O + O2 + Phenethylamine → NH3 + H2O2 + alpha-Tolualdehyde in the cytosol. Phenethylamine:oxygen oxidoreductase (deaminating) (EC 1.4.3.21, 1.4.3.4, 1.4.3.6), no gene assigned.
- NADH + H+ + 3-Oxoadipyl-CoA → NAD + (3S)-3-Hydroxyadipyl-CoA in the cytosol. (S)-3-hydroxyacyl-CoA:NAD+ oxidoreductase (EC 1.1.1.35), no gene assigned.